# Cell cycle organisation > mitosis and meiosis > meiotic recombination > meiotic double strand break initiation

Organism: Micromonas commoda
Source: MapMan bin assignment (PLAZA 5.0)

Cell cycle organisation > mitosis and meiosis > meiotic recombination > meiotic double strand break initiation > meiotic topoisomerase-VI complex (2):
MCO04G384, MCO12G143

Identifier: 13.3.5.2
Parent bin: Cell cycle organisation > mitosis and meiosis > meiotic recombination
Child terms with annotated genes: Cell cycle organisation > mitosis and meiosis > meiotic recombination > meiotic double strand break initiation > meiotic topoisomerase-VI complex (2)
